Organism: Triticum aestivum
Source: MapMan bin assignment (PLAZA 5.0)

Genes assigned to this bin (3):
- LOC123079474 (uncharacterized LOC123079474)
- LOC123071104 (uncharacterized LOC123071104)
- LOC123062337 (uncharacterized LOC123062337)

MapMan bin: Photosynthesis > photophosphorylation > cytochrome b6/f complex > assembly > assembly factor (DAC)
Identifier: 1.1.2.9.6
Parent bin: Photosynthesis > photophosphorylation > cytochrome b6/f complex > assembly
